# hormone metabolism > gibberelin > synthesis-degradation > ent-kaurenoic acid hydroxylase/oxygenase;hormone metabolism

Organism: Chlamydomonas reinhardtii
Source: MapMan bin assignment (MapMan 3, JGI v5.5)

hormone metabolism > gibberelin > synthesis-degradation > ent-kaurenoic acid hydroxylase/oxygenase;hormone metabolism > brassinosteroid (1):
- CHLRE_11g467627v5 (uncharacterized protein)

Parent bin: hormone metabolism > gibberelin > synthesis-degradation
Child terms with annotated genes: hormone metabolism > gibberelin > synthesis-degradation > ent-kaurenoic acid hydroxylase/oxygenase;hormone metabolism > brassinosteroid (1)
